2-deoxy-D-ribose 1-phosphate degradation in Spiroplasma alleghenense

Class: Carbohydrate degradation. Proteins placed by automatic annotation (unreviewed entries).

Sub-pathway: D-glyceraldehyde 3-phosphate and acetaldehyde from 2-deoxy-alpha-D-ribose 1-phosphate
Step 2 of 2: deoxyribose-phosphate aldolase (EC 4.1.2.4). Genes: deoC (SALLE_v1c05300, A0A345Z3M5)
  2-deoxy-D-ribose 5-phosphate = D-glyceraldehyde 3-phosphate + acetaldehyde [RHEA:12821]
